Biotin biosynthesis in Amygdalobacter indicium CHIC02 1186E3-8

Genome GCF_029101565.1 (Clostridia); 2 of 8 orthologous groups present.

- BioF, 7-keto-8-aminopelargonate synthetase (COG0156; EC 2.3.1.47): PYS61_RS01880 (WP_315571992.1, 397 aa)
  6-carboxyhexanoyl-[ACP] + L-alanine + H(+) = (8S)-8-amino-7-oxononanoate + holo-[ACP] + CO2
- BirA2, Biotin-protein ligase (COG0340; EC 6.3.4.15): PYS61_RS02730 (WP_315572090.1, 301 aa)
  biotin + L-lysyl-[protein] + ATP = N(6)-biotinyl-L-lysyl-[protein] + AMP + diphosphate + H(+)
Not found in this genome: UbiE (COG2226), CypX (COG2124), BioW (COG1424), BioA (COG0161), BioD (COG0132), BioB (COG0502)
